Clusters of the STRING functional association network
Organism: Macaca mulatta
Each line gives the genes, then the name.

TRIM11, DTX4, DTX2, NLRP4, PHOX2B -> Deltex family, and Negative regulation of type B pancreatic cell proliferation
MRS2, NIPAL3, SPRYD7, TRIM13, ABITRAM, SLC41A2 -> Mixed, incl. Glycine cleavage system H-protein/Simiate, and Mitochondrial magnesium ion transmembrane transport
ZNF518A, USP16, ZCCHC2, PHACTR2, TTLL4, LGALS8, NKAPD1, MARCHF4, IGDCC4, USP47, FBXO17, PGAP6, TRIM16, LGALS3, UBE2QL1, USP38, TMEM150B, UBE2Q1, LGALS3BP -> Mostly uncharacterized, incl. Galectin-like, and Protein of unknown function (DUF3522)
ZNF518A, USP16, ZCCHC2, PHACTR2, NKAPD1, USP47, TMEM150B -> Mixed, incl. Frag1/DRAM/Sfk1 family, and Positive regulation of translational elongation
LGALS8, FBXO17, TRIM16, LGALS3, LGALS3BP -> Mixed, incl. Negative regulation of immunological synapse formation, and Galectin
C20H16orf72, GKAP1, RNASEH2A, CPNE3, PRRC1, H9H3U9_MACMU, ZMYM4, RNASEH2C, F6TJP6_MACMU, DBR1, C10H22orf23, OPRPN, ZBED5, C20orf173, TBC1D2, CXHXorf65, DDI1, ENSMMUP00000047067, TREX1, RSC1A1, RNASEH2B, LOC114675523, ENSMMUP00000064193, FAM200A, GPATCH11, RO60, METTL9, TRIM21, ENSMMUP00000080749, DENND2B -> Mixed, incl. Ribonuclease H2 complex, and DNA damage inducible protein 1 ubiquitin-like domain
C20H16orf72, GKAP1, RNASEH2A, CPNE3, H9H3U9_MACMU, ZMYM4, RNASEH2C, F6TJP6_MACMU, C10H22orf23, OPRPN, ZBED5, C20orf173, CXHXorf65, ENSMMUP00000047067, TREX1, RNASEH2B, FAM200A, RO60, TRIM21, ENSMMUP00000080749, DENND2B -> Mixed, incl. Ribonuclease H2 complex, and EPM2A-interacting protein 1/ZBED8-like
C20H16orf72, RNASEH2A, H9H3U9_MACMU, ZMYM4, RNASEH2C, F6TJP6_MACMU, OPRPN, ZBED5, ENSMMUP00000047067, TREX1, RNASEH2B, FAM200A, RO60, TRIM21, ENSMMUP00000080749, DENND2B -> Mixed, incl. Ribonuclease H2 complex, and EPM2A-interacting protein 1/ZBED8-like
C20H16orf72, RNASEH2A, H9H3U9_MACMU, ZMYM4, RNASEH2C, ZBED5, TREX1, RNASEH2B, FAM200A, ENSMMUP00000080749 -> Ribonuclease H2 complex, and EPM2A-interacting protein 1/ZBED8-like
RNASEH2A, H9H3U9_MACMU, RNASEH2C, RNASEH2B, ENSMMUP00000080749 -> Ribonuclease H2 complex
CAMKMT, SMYD2, PRDM2, L3MBTL1, KMT5A, KMT5C -> Mixed, incl. Histone methyltransferase activity (H4-K20 specific), and Zinc finger, C2HC type
F6TJP6_MACMU, ENSMMUP00000047067, RO60, TRIM21, DENND2B -> Mixed, incl. TROVE domain, and tRNA export from nucleus
GKAP1, CPNE3, C10H22orf23, C20orf173, CXHXorf65 -> Mixed, incl. Uncharacterized protein CXorf65-like, and Ganglioside biosynthetic process via lactosylceramide
PRRC1, TBC1D2, DDI1, RSC1A1, LOC114675523 -> DNA damage inducible protein 1 ubiquitin-like domain, and Activation of protein kinase A activity
CAPNS1, CAST, DNAL1, CAPN9, CAPN12, SPAG17, MTMR10, CAPN2, RBM24, FAM181A, TANC2, LOC707877, CAPN6, RNPEPL1, CAPN10, SPATA20, CAPN5, GCA, CFAP47, LRRC31, LRRC32, LRRC74A, CFAP69, F7GWL3_MACMU, ANKRD33B, SPAG6, CAPN14, LRRC43, MTMR11, P4HTM, MYCBP, MANEAL, LRRC72, MINDY4B, CAPN7, SPATA31D1, CABP7, LRGUK, LOC699341, SPATA17, TEX43, ENSMMUP00000071975, RASSF9, CAPN1, TLCD3A, AK4, SPATA6L, GGACT, ENSMMUP00000081054 -> Mixed, incl. Calcium-dependent cysteine-type endopeptidase activity, and Nucleoside monophosphate phosphorylation
CAPNS1, CAST, DNAL1, CAPN9, CAPN12, SPAG17, MTMR10, CAPN2, RBM24, FAM181A, TANC2, CAPN6, RNPEPL1, CAPN10, CAPN5, GCA, CFAP47, LRRC31, LRRC32, CFAP69, F7GWL3_MACMU, ANKRD33B, SPAG6, CAPN14, LRRC43, MTMR11, P4HTM, MYCBP, MANEAL, LRRC72, MINDY4B, CAPN7, CABP7, LRGUK, LOC699341, TEX43, ENSMMUP00000071975, RASSF9, CAPN1, TLCD3A, AK4, ENSMMUP00000081054 -> Mixed, incl. Calcium-dependent cysteine-type endopeptidase activity, and ADP biosynthetic process
CAPNS1, CAST, DNAL1, CAPN9, CAPN12, SPAG17, MTMR10, CAPN2, TANC2, CAPN6, RNPEPL1, CAPN10, CAPN5, GCA, LRRC31, LRRC32, CFAP69, F7GWL3_MACMU, ANKRD33B, SPAG6, CAPN14, P4HTM, MYCBP, MANEAL, LRRC72, CAPN7, CABP7, LRGUK, LOC699341, ENSMMUP00000071975, RASSF9, CAPN1, TLCD3A, AK4, ENSMMUP00000081054 -> Mixed, incl. Calcium-dependent cysteine-type endopeptidase activity, and ADP biosynthetic process
CAPNS1, CAST, DNAL1, CAPN9, CAPN12, SPAG17, CAPN2, TANC2, CAPN6, RNPEPL1, CAPN10, CAPN5, GCA, CFAP69, F7GWL3_MACMU, ANKRD33B, SPAG6, P4HTM, MYCBP, MANEAL, LRRC72, CAPN7, CABP7, LRGUK, LOC699341, ENSMMUP00000071975, CAPN1, TLCD3A, AK4, ENSMMUP00000081054 -> Mixed, incl. Calcium-dependent cysteine-type endopeptidase activity, and ADP biosynthetic process
CAPNS1, CAST, CAPN9, CAPN12, CAPN2, TANC2, CAPN6, RNPEPL1, CAPN10, CAPN5, GCA, CAPN7, CABP7, LOC699341, CAPN1, ENSMMUP00000081054 -> Calcium-dependent cysteine-type endopeptidase activity, and Leukotriene A4 hydrolase, C-terminal
CAPNS1, CAST, CAPN2, CAPN6, CAPN5, GCA, CAPN7, LOC699341, CAPN1, ENSMMUP00000081054 -> Calcium-dependent cysteine-type endopeptidase activity, and Positive regulation of protein monoubiquitination
CAST, CAPN2, CAPN6, LOC699341, CAPN1 -> Calpain subdomain III, and Calpain complex
SPAG17, CFAP69, F7GWL3_MACMU, SPAG6, P4HTM, MYCBP, MANEAL, LRRC72, LRGUK, ENSMMUP00000071975, TLCD3A -> Mixed, incl. ADP biosynthetic process, and Intramanchette transport
SPAG17, CFAP69, SPAG6, MYCBP, LRRC72, LRGUK -> Mixed, incl. Intramanchette transport, and Response to odorant
ASXL2, FOXK1, CCDC43, BAP1, ASXL3, FOXK2, HCFC1, ASXL1, MBD5, YY2, OGT -> Mixed, incl. PR-DUB complex, and NSL complex
ASXL2, BAP1, FOXK2, HCFC1, ASXL1, OGT -> PR-DUB complex, and Viral latency
LOC707877, SPATA20, LRRC74A, SPATA31D1, SPATA17, SPATA6L, GGACT -> Mixed, incl. Domain of unknown function (DUF4599), and SPATA6 family
CAPN15, MLLT6, LOC721315, ZNF112, ZNF180, ZNF177, DNTT, SHE, FBXO22, ZNF594, DOT1L, ZNF236, LOC100429607, MAMLD1, MLLT10 -> Mixed, incl. Histone H3-K79 methylation, and DNA nucleotidylexotransferase (TdT) / DNA-directed DNA/RNA polymerase mu
CAPN15, MLLT6, LOC721315, ZNF112, ZNF594, DOT1L, ZNF236, LOC100429607, MAMLD1, MLLT10 -> Mixed, incl. Histone H3-K79 methylation, and Calpain-like thiol protease family.
CAPN15, ZNF112, ZNF594, ZNF236, MAMLD1 -> Mixed, incl. Calpain-like thiol protease family., and RUNX3 regulates NOTCH signaling
ZNF180, ZNF177, DNTT, SHE, FBXO22 -> Mixed, incl. DNA nucleotidylexotransferase (TdT) / DNA-directed DNA/RNA polymerase mu, and Domain in RING finger and WD repeat containing proteins and DEXDc-like helicases subfamily related to the UBCc domain
CCDC187, R3HCC1L, FAM241B, ZNF573, NUTM1, RADIL, PRDM15, TP53I11, C1H1orf94, IGSF9, TMEM143, TMEM225B, ENSMMUP00000065794, UHRF1BP1L, FCRLB, GPATCH2L -> Mostly uncharacterized, incl. Transmembrane protein 225, and Centrosome-associated protein 350
CCDC187, ZNF573, NUTM1, RADIL, PRDM15, TP53I11, TMEM225B, ENSMMUP00000065794 -> Mixed, incl. Transmembrane protein 225, and Centrosome-associated protein 350
ZNF551, ZNF543, ENSMMUP00000055872, LOC719571, LOC100425528, ENSMMUP00000066751, ENSMMUP00000067926, ENSMMUP00000070879, ENSMMUP00000073174, LOC696282, LOC700997 -> Mixed, incl. Zinc finger, C2H2 type, and Transcription factor Sp4-like
ZNF551, ZNF543, ENSMMUP00000066751, ENSMMUP00000070879, LOC700997 -> Zinc finger, C2H2 type, and Krueppel associated box
ZNF607, ZNF132, CAPRIN2, FAM168A, ZNF614, ZNF211, ZNF792, ZNF416, ZIK1, ZNF227, ZNF517, ZNF26, ZNF324, TTBK1, C10H20orf194, ZNF75A, ZNF615, ZNF256, ZNF45, ZNF136, LOC106997833, ZNF77, ZNF84, ZNF155, ZNF613, FAM168B, LOC711376, ZNF260, C14orf180, ZNF30, ZNF623, ZNF134, ZNF350, ZNF79, ZSCAN12 -> KRAB domain superfamily, and FAM168A/MANI
ZNF607, ZNF132, CAPRIN2, FAM168A, ZNF614, ZNF211, ZNF792, ZNF416, ZIK1, ZNF227, ZNF26, TTBK1, C10H20orf194, ZNF75A, ZNF615, ZNF256, ZNF45, ZNF77, ZNF84, ZNF613, FAM168B, LOC711376, ZNF260, C14orf180, ZNF30, ZNF134, ZNF350, ZNF79 -> FAM168A/MANI, and KRAB domain superfamily
ZNF607, ZNF132, CAPRIN2, FAM168A, ZNF614, ZNF211, ZNF416, ZIK1, ZNF227, TTBK1, C10H20orf194, ZNF615, ZNF256, ZNF45, ZNF77, ZNF260, ZNF30, ZNF134, ZNF79 -> Mostly uncharacterized, incl. Caprin, and Regulation of base-excision repair
ZNF132, ZNF614, ZNF211, ZNF416, ZIK1, ZNF227, ZNF615, ZNF256, ZNF45, ZNF77, ZNF260, ZNF134, ZNF79 -> Krueppel associated box, and Zinc finger C2H2 superfamily
ZNF211, ZNF416, ZNF227, ZNF45, ZNF77, ZNF79 -> Krueppel associated box
ZNF607, CAPRIN2, FAM168A, TTBK1, C10H20orf194, ZNF30 -> Mixed, incl. Caprin, and Regulation of base-excision repair
